Organism: Carassius auratus. Proteins placed by automatic annotation (unreviewed entries).

Sub-pathway: succinyl-CoA from propanoyl-CoA
Step 1 of 3: propionyl-CoA carboxylase (EC 6.4.1.3). Genes: pcca (A0A6P6JL80), LOC113071307 (A0A6P6MV64)
  propanoyl-CoA + hydrogencarbonate + ATP = (S)-methylmalonyl-CoA + ADP + phosphate + H(+) [RHEA:23720]
  butanoyl-CoA + hydrogencarbonate + ATP = (2S)-ethylmalonyl-CoA + ADP + phosphate + H(+) [RHEA:59520]

Pathway: propanoyl-CoA degradation (metabolic intermediate metabolism) in Carassius auratus.
